FMN biosynthesis in Halorientalis regularis

Class: Cofactor biosynthesis. Proteins placed by automatic annotation (unreviewed entries).

Sub-pathway: FMN from riboflavin (CTP route)
Step 1 of 1: CTP-dependent riboflavin kinase (EC 2.7.1.161). Genes: ribK (SAMN05216218_102109, A0A1G7GMI2)
  riboflavin + CTP = CDP + FMN + H(+) [RHEA:25021]
